# Galactose metabolism - Leptospira santarosai
KEGG pathway lst00052
Organism: Leptospira santarosai (Prokaryotes > Bacteria > Spirochaetota > Leptospira)
Derived from the reference map by orthology, which does not show that the pathway is active here.
Class: Metabolism > Carbohydrate metabolism

Galactose degradation, Leloir pathway, galactose => alpha-D-glucose-1P (module M00632, partly present)
1. D-Galactose => alpha-D-Galactose. Reaction R10619. No gene is listed for this step.
2. alpha-D-Galactose => alpha-D-Galactose 1-phosphate. ATP + alpha-D-Galactose <=> ADP + alpha-D-Galactose 1-phosphate (R01092, EC 2.7.1.6). Catalysed by galactokinase: LSS_06739.
3. alpha-D-Galactose 1-phosphate + UDP-glucose <=> UDP-alpha-D-galactose + D-Glucose 1-phosphate. Reaction R00955. No gene is listed for this step.
4. UDP-alpha-D-galactose <=> UDP-glucose. UDP-glucose <=> UDP-alpha-D-galactose (R00291, EC 5.1.3.2). Catalysed by UDP-glucose 4-epimerase: LSS_13094.

Further reactions
- D-Tagatose 6-phosphate <=> D-Tagatose 1,6-bisphosphate. D-Tagatose 6-phosphate + ATP <=> D-Tagatose 1,6-bisphosphate + ADP (R03236, EC 2.7.1.11). Catalysed by 6-phosphofructokinase 1: LSS_07619.
- D-Tagatose 6-phosphate <=> D-Tagatose 1,6-bisphosphate. CTP + D-Tagatose 6-phosphate <=> CDP + D-Tagatose 1,6-bisphosphate (R03237, EC 2.7.1.11). Catalysed by 6-phosphofructokinase 1: LSS_07619.
- D-Tagatose 6-phosphate <=> D-Tagatose 1,6-bisphosphate. UTP + D-Tagatose 6-phosphate <=> UDP + D-Tagatose 1,6-bisphosphate (R03238, EC 2.7.1.11). Catalysed by 6-phosphofructokinase 1: LSS_07619.
- D-Tagatose 6-phosphate <=> D-Tagatose 1,6-bisphosphate. ITP + D-Tagatose 6-phosphate <=> IDP + D-Tagatose 1,6-bisphosphate (R03239, EC 2.7.1.11). Catalysed by 6-phosphofructokinase 1: LSS_07619.
- alpha-D-Glucose <=> alpha-D-Glucose 6-phosphate. ATP + alpha-D-Glucose <=> ADP + alpha-D-Glucose 6-phosphate (R01786, EC 2.7.1.2). Catalysed by glucokinase: LSS_22370.
- Galactan => D-Galactose. Galactan + H2O <=> D-Galactose + Galactan (R01105, EC 3.2.1.23). Catalysed by beta-galactosidase: LSS_15226.
- alpha-D-Galactosyl-(1->3)-1D-myo-inositol <=> D-Galactose + myo-Inositol. alpha-D-Galactosyl-(1->3)-1D-myo-inositol + H2O <=> myo-Inositol + D-Galactose (R01194, EC 3.2.1.22). Catalysed by alpha-galactosidase: LSS_05723.
- Raffinose => Sucrose. Raffinose + H2O <=> D-Galactose + Sucrose (R01103, EC 3.2.1.22). Catalysed by alpha-galactosidase: LSS_05723.
- Sucrose => D-Glucose + D-Fructose. Sucrose + H2O <=> D-Fructose + D-Glucose (R00801, EC 3.2.1.20). Catalysed by alpha-glucosidase: LSS_02809.
- Melibiose => D-Galactose + D-Glucose. Melibiose + H2O <=> D-Galactose + D-Glucose (R01101, EC 3.2.1.22). Catalysed by alpha-galactosidase: LSS_05723.
- Stachyose => D-Galactose + Raffinose. Stachyose + H2O <=> Raffinose + D-Galactose (R03634, EC 3.2.1.22). Catalysed by alpha-galactosidase: LSS_05723.
- D-Gal alpha 1->6D-Gal alpha 1->6D-Glucose => Melibiose + D-Galactose. D-Gal alpha 1->6D-Gal alpha 1->6D-Glucose + H2O <=> D-Galactose + Melibiose (R05549, EC 3.2.1.22). Catalysed by alpha-galactosidase: LSS_05723.
- D-Glucose 1-phosphate <=> UDP-glucose. UTP + D-Glucose 1-phosphate <=> Diphosphate + UDP-glucose (R00289, EC 2.7.7.9). Catalysed by UTP--glucose-1-phosphate uridylyltransferase: LSS_07534.
- D-Glucose 1-phosphate <=> alpha-D-Glucose 6-phosphate (R00959, EC 5.4.2.2). Catalysed by phosphoglucomutase: LSS_09549.
- 3-beta-D-Galactosyl-sn-glycerol <=> Glycerol + D-Galactose. 3-beta-D-Galactosyl-sn-glycerol + H2O <=> D-Galactose + Glycerol (R01104, EC 3.2.1.22). Catalysed by alpha-galactosidase: LSS_05723.
- Epimelibiose <=> D-Mannose + D-Galactose. Epimelibiose + H2O <=> D-Mannose + D-Galactose (R01329, EC 3.2.1.22). Catalysed by alpha-galactosidase: LSS_05723.
- Melibiitol <=> D-Sorbitol + D-Galactose. Melibiitol + H2O <=> D-Sorbitol + D-Galactose (R02926, EC 3.2.1.22). Catalysed by alpha-galactosidase: LSS_05723.
